Reactions with no subsystem in Zavarzinella formosa DSM 19928
Subsystem of EMBL GEMs Zavarzinella formosa DSM 19928, a genome-scale metabolic model of Zavarzinella formosa DSM 19928. It holds 14 reactions and 10 genes.

1. Alcohol dehydrogenase (ethanol, NADP) (ALCD2yi), EC 1.1.1.71
   Acetaldehyde + H+ + Nicotinamide adenine dinucleotide phosphate - reduced → Ethanol + Nicotinamide adenine dinucleotide phosphate  (cytosol)
   Genes: WP_029629910.1

2. Alcohol dehydrogenase (propanol) (ALCD3), EC 1.1.1.202
   Nicotinamide adenine dinucleotide + 1-Propanol ⇌ H+ + Nicotinamide adenine dinucleotide - reduced + Propanal  (cytosol)
   Genes: WP_020471181.1

3. Oxygen Independent coproporphyrinogen-III oxidase (CPPPGOAN2_1)
   2 S-Adenosyl-L-methionine + Coproporphyrinogen III + 2 Nicotinamide adenine dinucleotide phosphate - reduced + 2 Ferredoxin (oxidized form 4:2) → 2 CO2 + 2 5'-Deoxyadenosine + 2 H+ + 2 L-Methionine + 2 Nicotinamide adenine dinucleotide phosphate + Protoporphyrinogen IX + 2 Ferredoxin (reduced form 4:2)  (cytosol)
   Genes: WP_020474376.1

4. Biomass reaction (Growth)
   0.000215957 10-Formyltetrahydrofolate + 0.497466 L-Alanine + 0.000215957 S-Adenosyl-L-methionine + 0.286451 L-Arginine + 0.233442 L-Asparagine + 0.233442 L-Aspartate + 52.4155 ATP + 0.00504062 Calcium + 0.00504062 Chloride + 0.000557809 Coenzyme A + 9.68419e-05 Co2+ + 0.129292 CTP + 0.000686609 Cu2+ + 0.0886878 L-Cysteine + 0.0253397 DATP + 0.0261638 DCTP + 0.0261638 DGTP + 0.0253397 DTTP + 0.000215957 Flavin adenine dinucleotide oxidized + 0.00650293 Fe2+ + 0.00756142 Fe3+ + 0.254849 L-Glutamine + 0.254849 L-Glutamate + 0.59329 Glycine + 0.208303 GTP + 47.0666 H2O + 0.0917461 L-Histidine + 0.281354 L-Isoleucine + 0.189029 Potassium + 0.436303 L-Leucine + 0.332324 L-Lysine + 0.148832 L-Methionine + 0.00840103 Magnesium + 0.000215957 5,10-Methylenetetrahydrofolate + 0.000669178 Mn2+ + 9.68419e-05 Menaquinol 8 + 0.00177318 Nicotinamide adenine dinucleotide + 0.000432883 Nicotinamide adenine dinucleotide phosphate + 0.179414 L-Phenylalanine + 0.214074 L-Proline + 0.000215957 Pyridoxal 5'-phosphate + 0.000215957 Riboflavin + 0.208977 L-Serine + 0.004201 Sulfate + 0.000215957 5,6,7,8-Tetrahydrofolate + 0.000215957 Thiamine diphosphate + 0.245675 L-Threonine + 0.0550478 L-Tryptophan + 0.133541 L-Tyrosine + 0.0968419 Undecaprenyl-diphospho-N-acetylmuramoyl-(N-acetylglucosamine)-L-ala-D-glu-meso-2,6-diaminopimeloyl-D-ala-D-ala + 0.139553 UTP + 0.409798 L-Valine + 0.000330231 Zinc → 52.2462 ADP + 52.2462 H+ + 52.242 Phosphate + 0.749462 Diphosphate  (cytosol)

5. Cysteine transaminase irreversible (CYSTAi), EC 2.6.1.3
   L-Glutamate + Mercaptopyruvate → 2-Oxoglutarate + L-Cysteine  (cytosol)

6. Cysteine lyase (nadph) (CYSLY3)
   L-Cysteine + H+ + Nicotinamide adenine dinucleotide phosphate - reduced → L-Alanine + Hydrogen sulfide + Nicotinamide adenine dinucleotide phosphate  (cytosol)
   Genes: WP_020471886.1

7. SCYSSL (SCYSSL_1)
   2 Reduced glutathione + S-Sulfo-L-cysteine ⇌ L-Cysteine + Oxidized glutathione + H+ + Sulfite  (cytosol)

8. Glutathione peroxidase (GTHPe_1)
   Oxidized glutathione + 2 H2O ⇌ 2 Reduced glutathione + Hydrogen peroxide  (extracellular space)
   Genes: WP_020469895.1

9. IMP cyclohydrolase (ICH), EC 3.5.4.10
   5-Formamido-1-(5-phospho-D-ribosyl)imidazole-4-carboxamide → H2O + IMP  (cytosol)
   Genes: WP_020469876.1

10. Phosphoglycerate kinase (PGK_1)
   3-Phospho-D-glyceroyl phosphate + ADP ⇌ 3-Phospho-D-glycerate + ATP  (cytosol)
   Genes: WP_020468215.1

11. Phosphoglycerate mutase (PGM_1), EC 5.4.2.12
   3-Phospho-D-glycerate ⇌ D-Glycerate 2-phosphate  (cytosol)
   Genes: WP_084760505.1

12. Cystathionine g lyase (CYSTGL_1)
   H2O + L Cystathionine → 2-Oxobutanoate + L-Cysteine + Ammonium  (cytosol)
   Genes: WP_020468690.1

13. Cystathionine b lyase (CYSTL_1)
   H2O + L Cystathionine → L-Homocysteine + Ammonium + Pyruvate  (cytosol)
   Genes: WP_020472056.1

14. Cystathionine b synthase (CYSTS_2)
   L-Homocysteine + L-Serine → H2O + L Cystathionine  (cytosol)

Genes: WP_029629910.1, WP_020471181.1, WP_020474376.1, WP_020471886.1, WP_020468690.1, WP_020472056.1, WP_020469895.1, WP_020469876.1, WP_020468215.1, WP_084760505.1